Vitamin B6 metabolism - Martelella sp. AD-3
KEGG pathway maad00750
Organism: Martelella sp. AD-3 (Prokaryotes > Bacteria > Alphaproteobacteria > Martelella)
Genes are placed on KEGG's reference pathway by orthology. The organism may not use every step.
Class: Metabolism > Metabolism of cofactors and vitamins

## Pyridoxal phosphate biosynthesis, erythrose-4P => pyridoxal-P (module M00124, partly present)
Step 1: D-Erythrose 4-phosphate <=> 4-Phospho-D-erythronate. Reaction R01825. No gene is listed for this step.
Step 2: 4-Phospho-D-erythronate <=> 2-Oxo-3-hydroxy-4-phosphobutanoate. Reaction R04210. No gene is listed for this step.
Step 3: 2-Oxo-3-hydroxy-4-phosphobutanoate <=> O-Phospho-4-hydroxy-L-threonine. O-Phospho-4-hydroxy-L-threonine + 2-Oxoglutarate <=> 2-Oxo-3-hydroxy-4-phosphobutanoate + L-Glutamate (R05085, EC 2.6.1.52). Catalysed by phosphoserine aminotransferase: AZF01_05255.
Step 4: O-Phospho-4-hydroxy-L-threonine => 2-Amino-3-oxo-4-phosphonooxybutyrate. O-Phospho-4-hydroxy-L-threonine + NAD+ <=> 2-Amino-3-oxo-4-phosphonooxybutyrate + NADH + H+ (R05681, EC 1.1.1.262). Catalysed by 4-hydroxythreonine-4-phosphate dehydrogenase: AZF01_10360.
Step 5: 2-Amino-3-oxo-4-phosphonooxybutyrate => 3-Amino-2-oxopropyl phosphate. 2-Amino-3-oxo-4-phosphonooxybutyrate <=> 3-Amino-2-oxopropyl phosphate + CO2 (R07406, EC 1.1.1.262). Catalysed by 4-hydroxythreonine-4-phosphate dehydrogenase: AZF01_10360.
Step 6: 3-Amino-2-oxopropyl phosphate => Pyridoxine phosphate. 3-Amino-2-oxopropyl phosphate + 1-Deoxy-D-xylulose 5-phosphate <=> Pyridoxine phosphate + Orthophosphate + 2 H2O (R05838, EC 2.6.99.2). Catalysed by pyridoxine 5-phosphate synthase: AZF01_09495.
Step 7: Pyridoxine phosphate => Pyridoxal phosphate. Pyridoxine phosphate + Oxygen <=> Hydrogen peroxide + Pyridoxal phosphate (R00278, EC 1.4.3.5). Catalysed by pyridoxamine 5'-phosphate oxidase: AZF01_05030.

## Further reactions
* O-Phospho-4-hydroxy-L-threonine => 4-Hydroxy-L-threonine. O-Phospho-4-hydroxy-L-threonine + H2O <=> 4-Hydroxy-L-threonine + Orthophosphate (R05086, EC 4.2.3.1). Catalysed by threonine synthase: AZF01_05160.
* Pyridoxine <=> Pyridoxal. Pyridoxine + NADP+ <=> Pyridoxal + NADPH + H+ (R01708, EC 1.1.1.65). Catalysed by pyridoxine 4-dehydrogenase: AZF01_03190.
* Pyridoxal => Pyridoxal phosphate. ATP + Pyridoxal <=> ADP + Pyridoxal phosphate (R00174, EC 2.7.1.35). Catalysed by pyridoxine kinase: AZF01_00830, AZF01_13820.
* Pyridoxine <=> Pyridoxal. Pyridoxine + Oxygen <=> Pyridoxal + Hydrogen peroxide (R01711, EC 1.4.3.5). Catalysed by pyridoxamine 5'-phosphate oxidase: AZF01_05030.
* Pyridoxine => Pyridoxine phosphate. ATP + Pyridoxine <=> ADP + Pyridoxine phosphate (R01909, EC 2.7.1.35). Catalysed by pyridoxine kinase: AZF01_00830, AZF01_13820.
* Pyridoxamine phosphate => Pyridoxal phosphate. Pyridoxamine phosphate + H2O + Oxygen <=> Pyridoxal phosphate + Ammonia + Hydrogen peroxide (R00277, EC 1.4.3.5). Catalysed by pyridoxamine 5'-phosphate oxidase: AZF01_05030.
* Pyridoxamine <=> Pyridoxal. Pyridoxamine + H2O + Oxygen <=> Pyridoxal + Ammonia + Hydrogen peroxide (R01710, EC 1.4.3.5). Catalysed by pyridoxamine 5'-phosphate oxidase: AZF01_05030.
* Pyridoxamine => Pyridoxamine phosphate. ATP + Pyridoxamine <=> ADP + Pyridoxamine phosphate (R02493, EC 2.7.1.35). Catalysed by pyridoxine kinase: AZF01_00830, AZF01_13820.
